Reactions with no subsystem in Actinobaculum suis DSM 20639
Subsystem of EMBL GEMs Actinobaculum suis DSM 20639, a genome-scale metabolic model of Actinobaculum suis DSM 20639. It holds 13 reactions and 8 genes.

- Acetoacetyl-CoA + Acetyl-CoA + H2O → CoA + H+ + Hydroxymethylglutaryl CoA in the cytosol. Hydroxymethylglutaryl CoA synthase (ir) (EC 2.3.3.10), encoded by WP_083329976.1.
- 2 H+ + 2 NADPH + Hydroxymethylglutaryl CoA → CoA + 2 NADP+ + R Mevalonate in the cytosol. Hydroxymethylglutaryl CoA reductase (ir) (EC 1.1.1.34), encoded by WP_065414865.1.
- (S)-2-Acetolactate + H+ + NADPH → (R)-2,3-Dihydroxy-3-methylbutanoate + NADP+ in the cytosol. Acetohydroxy acid isomeroreductase (EC 1.1.1.86), encoded by WP_074660805.1.
- Nicotinate D-ribonucleotide + Diphosphate ⇌ H+ + Nicotinate + 5-Phospho-alpha-D-ribose 1-diphosphate in the cytosol. Nicotinate phosphoribosyltransferase, encoded by WP_074663013.1.
- 3-Phospho-D-glyceroyl phosphate + ADP ⇌ 3-Phospho-D-glycerate + ATP in the cytosol. Phosphoglycerate kinase, encoded by WP_065415293.1.
- 3-Phospho-D-glycerate ⇌ D-Glycerate 2-phosphate in the cytosol. Phosphoglycerate mutase (EC 5.4.2.12), encoded by WP_049619375.1.
- D-Glucose 6-phosphate + H2O → D-Glucose + Phosphate in the cytosol. PPGKr (EC 3.1.3.9), encoded by WP_074661356.1.
- 2 Reduced glutathione + S-Sulfo-L-cysteine ⇌ L-Cysteine + Oxidized glutathione + H+ + Sulfite in the cytosol. SCYSSL, no gene assigned.
- L-Cysteine + O-Succinyl-L-homoserine → H+ + Succinate + L Cystathionine in the cytosol. O succinylhomoserine lyase  L cysteine, encoded by WP_083330032.1.
- H2O + L Cystathionine → 2-Oxobutanoate + L-Cysteine + Ammonium in the cytosol. Cystathionine g lyase, encoded by WP_083330032.1.
- 0.000215957 10-Formyltetrahydrofolate + 0.497466 L-Alanine + 0.000215957 S-Adenosyl-L-methionine + 0.286451 L-Arginine + 0.233442 L-Asparagine + 0.233442 L-Aspartate + 52.4155 ATP + 0.00504062 Calcium + 0.00504062 Chloride + 0.000557809 CoA + 9.68419e-05 Co2+ + 0.129292 CTP + 0.000686609 Cu2+ + 0.0886878 L-Cysteine + 0.0253397 DATP + 0.0261638 DCTP + 0.0261638 DGTP + 0.0253397 DTTP + 0.000215957 FAD + 0.00650293 Fe2+ + 0.00756142 Fe3+ + 0.254849 L-Glutamine + 0.254849 L-Glutamate + 0.59329 Glycine + 0.208303 GTP + 47.0666 H2O + 0.0917461 L-Histidine + 0.281354 L-Isoleucine + 0.189029 Potassium + 0.436303 L-Leucine + 0.332324 L-Lysine + 0.148832 L-Methionine + 0.00840103 Magnesium + 0.000215957 5,10-Methylenetetrahydrofolate + 0.000669178 Mn2+ + 9.68419e-05 Menaquinol 8 + 0.00177318 NAD+ + 0.000432883 NADP+ + 0.179414 L-Phenylalanine + 0.214074 L-Proline + 0.000215957 Pyridoxal 5'-phosphate + 0.000215957 Riboflavin + 0.208977 L-Serine + 0.004201 Sulfate + 0.000215957 5,6,7,8-Tetrahydrofolate + 0.000215957 Thiamine diphosphate + 0.245675 L-Threonine + 0.0550478 L-Tryptophan + 0.133541 L-Tyrosine + 0.0968419 Undecaprenyl-diphospho-N-acetylmuramoyl-(N-acetylglucosamine)-L-ala-D-glu-meso-2,6-diaminopimeloyl-D-ala-D-ala + 0.139553 UTP + 0.409798 L-Valine + 0.000330231 Zinc → 52.2462 ADP + 52.2462 H+ + 52.242 Phosphate + 0.749462 Diphosphate in the cytosol. Biomass reaction, no gene assigned.
- H2O + L Cystathionine → L-Homocysteine + Ammonium + Pyruvate in the cytosol. Cystathionine b lyase, encoded by WP_083330032.1.
- L-Homocysteine + L-Serine → H2O + L Cystathionine in the cytosol. Cystathionine b synthase, no gene assigned.

Genes: WP_083330032.1, WP_065414865.1, WP_083329976.1, WP_074660805.1, WP_074663013.1, WP_065415293.1, WP_049619375.1, WP_074661356.1